Organism: Populus trichocarpa
Source: PlantGSEA

Genes (2):
- Potri.010G200200
- Potri.008G058600

Set: KEGG_PHOSPHORIBOSYLFORMYLGLYCINAMIDINE_SYNTHASE
phosphoribosylformylglycinamidine synthase
